Pyruvate metabolism in Pedobacter cryoconitis PAMC 27485
Subsystem of EMBL GEMs Pedobacter cryoconitis PAMC 27485, a genome-scale metabolic model of Pedobacter cryoconitis PAMC 27485. It holds 9 reactions and 8 genes.
The model file names no subsystems; reactions are grouped by the subsystem or pathway that their identifiers have in BiGG, VMH, KEGG or MetaCyc, so a group may be only a fragment of its pathway.

reaction | equation | compartment | EC | gene rule | PMID
ACKr: Acetate kinase | Acetate + ATP ⇌ Acetyl phosphate + ADP | cytosol | 2.7.2.15 | WP_068396214.1 | -
ACS: Acetyl-CoA synthetase | Acetate + ATP + CoA → Acetyl-CoA + AMP + Diphosphate | cytosol | 6.2.1.1 | WP_068407924.1 | -
ALR3: Aldose reductase (acetol) | Acetol + H+ + NADPH → (S)-Propane-1,2-diol + NADP+ | cytosol | - | - | -
DMALRED: (S)-Malate:(acceptor) oxidoreductase | FAD + L-Malate → FADH2 + Oxaloacetate | cytosol | 1.1.5.4 | WP_068398398.1 | -
LDH_D: D-lactate dehydrogenase | D-Lactate + NAD+ ⇌ H+ + NADH + Pyruvate | cytosol | 1.1.1.28 | WP_068401095.1 | -
PFOR: Pyruvate flavodoxin oxidoreductase | CoA + H+ + Pyruvate + Flavodoxin (oxidized) - obsolete → Acetyl-CoA + CO2 + Flavodoxin (reduced) - obsolete | cytosol | 1.2.7.-, 1.2.7.1 | WP_068395092.1 and WP_068403643.1 | -
POR5: Pyruvate synthase | CoA + 2 Flavodoxin semi oxidized + Pyruvate → Acetyl-CoA + CO2 + 2 Flavodoxin reduced + H+ | cytosol | - | - | -
ALCD2ir: Alcohol dehydrogenase  reverse rxn  acetaldehyde   ethanol | Acetaldehyde + H+ + NADH → Ethanol + NAD+ | cytosol | 1.1.1.71 | WP_068398475.1 or WP_068399713.1 | -
ALCD2x: Alcohol dehydrogenase (ethanol) | Ethanol + NAD+ ⇌ Acetaldehyde + H+ + NADH | cytosol | 1.1.1.71 | WP_068398475.1 or WP_068399713.1 | -

Genes: WP_068396214.1, WP_068407924.1, WP_068398475.1, WP_068399713.1, WP_068398398.1, WP_068401095.1, WP_068395092.1, WP_068403643.1